# Pinene, camphor and geraniol degradation - Haloterrigena salifodinae
KEGG pathway hsal00907
Organism: Haloterrigena salifodinae (Prokaryotes > Archaea > Methanobacteriota > Haloterrigena)
Genes are placed on KEGG's reference pathway by orthology. The organism may not use every step.
Class: Metabolism > Metabolism of terpenoids and polyketides

Reactions
7-Methyl-3-oxo-6-octenoyl-CoA => 5-Methylhex-4-enoyl-CoA. 7-Methyl-3-oxo-6-octenoyl-CoA + CoA <=> 5-Methylhex-4-enoyl-CoA + Acetyl-CoA (R08091, EC 2.3.1.16). Catalysed by acetyl-CoA acyltransferase: JMJ58_01525, JMJ58_07245, JMJ58_17150.
5-Methyl-3-oxo-4-hexenoyl-CoA => 3-Methylcrotonyl-CoA. 5-Methyl-3-oxo-4-hexenoyl-CoA + CoA <=> 3-Methylcrotonyl-CoA + Acetyl-CoA (R08095, EC 2.3.1.16). Catalysed by acetyl-CoA acyltransferase: JMJ58_01525, JMJ58_07245, JMJ58_17150.
